RNA processing > RNA modification > pseudouridylation > tRNA pseudouridine synthase (Pus10)
Solanum tuberosum, MapMan bin assignment (PLAZA 5.0)

Identifier: 16.5.3.5
Parent bin: RNA processing > RNA modification > pseudouridylation

Genes assigned to this bin (1):
- LOC102587777 (putative tRNA pseudouridine synthase Pus10)
